Organism: Pedobacter frigiditerrae. Proteins placed by automatic annotation (unreviewed entries).

Member: glycine hydroxymethyltransferase (EC 2.1.2.1). Genes: glyA (EZ428_05515, A0A4R0N3A2)
  (6R)-5,10-methylene-5,6,7,8-tetrahydrofolate + glycine + H2O = (6S)-5,6,7,8-tetrahydrofolate + L-serine [RHEA:15481]
Member: methylenetetrahydrofolate reductase (NADH) (EC 1.5.1.54); methylenetetrahydrofolate reductase [NAD(P)H] (EC 1.5.1.20). Genes: metF (EZ428_05875, A0A4R0N4J3)
  (6S)-5-methyl-5,6,7,8-tetrahydrofolate + NAD(+) = (6R)-5,10-methylene-5,6,7,8-tetrahydrofolate + NADH + H(+) [RHEA:19821]
Member: methenyltetrahydrofolate cyclohydrolase (EC 3.5.4.9); methylenetetrahydrofolate dehydrogenase (NADP(+)) (EC 1.5.1.5). Genes: folD (EZ428_14145, A0A4R0MTK6)
  (6R)-5,10-methenyltetrahydrofolate + H2O = (6R)-10-formyltetrahydrofolate + H(+) [RHEA:23700]
  (6R)-5,10-methylene-5,6,7,8-tetrahydrofolate + NADP(+) = (6R)-5,10-methenyltetrahydrofolate + NADPH [RHEA:22812]

Pathway: tetrahydrofolate interconversion (one-carbon metabolism) in Pedobacter frigiditerrae.
